A KEGG organism pathway
Organism: Dipodomys ordii (Ord's kangaroo rat) (Eukaryotes > Animals > Mammals > Rodents)
Derived from the reference map by orthology, which does not show that the pathway is active here.

## Interactions and regulation (reference wiring, genes placed by orthology)
* Key: -> activation, -| inhibition, => induced expression, =| repressed expression, --- binding, -+- dissociation, ..> indirect effect, -/- lost interaction, ... state change.
* Pdgfra -> Pik3cd group (Pik3cd, Pik3cb, Pik3ca, Pik3r1, Pik3r3, 106000559 [PIK3CA_B_D]); Grb2
* Grb2 -> Sos2/Sos1
* Sos2/Sos1 -> Hras/Kras/Nras
* Hras/Kras/Nras -> Raf1
* Raf1 -> Map2k1/Map2k2 (phosphorylation)
* Map2k1/Map2k2 -> Mapk3/Mapk1 (phosphorylation)
* Mapk3/Mapk1 -> Elk1; Sp1
* Pik3cd group -> Phosphatidylinositol-3,4,5-trisphosphate
* Phosphatidylinositol-3,4,5-trisphosphate -> Akt1/Akt3/Akt2
* Akt1/Akt3/Akt2 -> Ikbkg/Chuk/Ikbkb (phosphorylation)
* Akt1/Akt3/Akt2 -| the complex of Tsc2 + Tsc1
* the complex of Tsc2 + Tsc1 -| Rheb
* Rheb -> Mtor
* Mtor -| Eif4ebp1 (phosphorylation)
* Mtor -> Rps6kb1/Rps6kb2/106001479 [RPS6KB] (phosphorylation)
* Ikbkg/Chuk/Ikbkb -> Nfkb1/Rela (indirect effect)
* Egfr -> Grb2
* Egfr -> Pik3cd group (indirect effect)
* Tnf -> Tnfrsf1a
* Tnfrsf1a -> the complex of Ripk1 + Tradd + Traf5 + Traf2
* the complex of Ripk1 + Tradd + Traf5 + Traf2 -> Chuk/Ikbkb/Ikbkg
* Chuk/Ikbkb/Ikbkg phosphorylates Nfkbia
* Nfkbia -+- Nfkb1/Rela
* Nfkb1/Rela => 105985754 [CCL2]; Ccl5; Cxcl8; Il6
* the complex of Itgav + Itgb3 -> Src
* Src -> Rac1/Rac2/Rac3
* Rac1/Rac2/Rac3 -| Rhoa
* Cgas -> Cyclic GMP-AMP
* Cyclic GMP-AMP -> Sting1
* Sting1 -> Tbk1
* Tbk1 -> Irf3 (phosphorylation)
* Irf3 => 105988955 [IFNA] group (105988955 [IFNA], 105988956 [IFNA], 105988976 [IFNA], 105988979 [IFNA], 105988997 [IFNA], 105988998 [IFNA], 105989000 [IFNA]); Ifnb1
* Il1b -> Il1r1
* Il1r1 -> Chuk/Ikbkb/Ikbkg (indirect effect)
* Gnb1 group (Gnb1, Gnb2, Gnb3, Gnb5, Gng2, Gng3, Gng4, Gng5, Gng7, Gng8, Gng10, Gng11, Gng12, Gng13, Gngt1, Gngt2, 105983978 [GNG5], 105999255 [GNG12]) -> Pik3cd group
* Akt1/Akt3/Akt2 -> Chuk/Ikbkb/Ikbkg (phosphorylation)
* Gnaq/Gna11 -> Plcb2 group (Plcb2, Plcb1, Plcb4, Plcb3)
* Plcb2 group -> D-myo-Inositol 1,4,5-trisphosphate; Diacylglycerol
* D-myo-Inositol 1,4,5-trisphosphate -> Itpr1/Itpr2/Itpr3
* Calcium cation -> Calml3 group (Calml3, Calml5, Calml4, Calm1, Calm2, Calml6, Calm3)
* Calml3 group --- Ppp3ca group (Ppp3ca, Ppp3cb, Ppp3cc, Ppp3r1, Ppp3r2)
* Ppp3ca group -> Nfatc1 group (Nfatc1, Nfatc2, Nfatc3, Nfatc4) (dephosphorylation)
* Nfatc1 group => Cxcl8; Ptgs2
* Ptgs2 -> Prostaglandin E2 (indirect effect)
* Prostaglandin E2 -> Ptger2/Ptger3/Ptger4
* Ptger2/Ptger3/Ptger4 -> Gnas/105991667 [GNAS]; Gnai1 group (Gnai1, Gnai2, Gnai3, Gnao1); Gnb1 group
* Pik3cd group -> Akt1/Akt3/Akt2 (indirect effect)
* Akt1/Akt3/Akt2 -| Gsk3b
* Gnai1 group -| Adcy1 group (Adcy1, Adcy2, Adcy3, Adcy4, Adcy5, Adcy6, Adcy7, Adcy8, Adcy9)
* Adcy1 group -> Prkacb/Prkaca (indirect effect)
* Gnas/105991667 [GNAS] -> Adcy1 group
* Gna12/Gna13 -> Arhgef1 group (Arhgef1, Arhgef11, Arhgef12, Akap13)
* Arhgef1 group -> Rhoa
* Rhoa -> Rock1/Rock2
* Il6 -> Il6r
* Il6r -> Jak1
* Jak1 -> Stat3
* Stat3 => Ccnd1; Ptgs2; 105987731 [VEGFA]/105987800 [VEGFA]
* Gnb1 group -> Plcb2 group
* Gnb1 group -> Rhoa (indirect effect)
* Rhoa -> Map2k6 (indirect effect)
* Map2k6 -> Mapk13/Mapk14/105992729 [P38]
* Mapk13/Mapk14/105992729 [P38] -> Creb1 group (Creb1, Atf2, Atf4, Creb3l4, Creb3l2, Creb3l3, Creb3, Creb3l1, Creb5, Atf6b) (indirect effect)
* Cxcl12 -> Cxcr4
* Cxcr4 -> Gnb1 group
* Prkacb/Prkaca -> Creb1 group
* Calcium cation -> Prkca/Prkcb/Prkcg
* Prkca/Prkcb/Prkcg -> Ptk2b (indirect effect)
* Ptk2b -> the complex of Ptk2 + Crk/Crkl + Bcar1 + Pxn
* Il10ra/Il10rb -> Jak1
* the complex of Tap1/Tap2 + Tapbp --- the complex of Pdia3 + Calr/105989921 [CALR]
* the complex of Pdia3 + Calr/105989921 [CALR] --- 105996874 [MHC1] group (105996874 [MHC1], 105996957 [MHC1], 105996958 [MHC1], 105996964 [MHC1], 105996972 [MHC1], 106001400 [MHC1], 106001802 [MHC1])
* 105996874 [MHC1] group --- B2m
* 105988993 [CDKN2A] -| Mdm2
* Mdm2 -| Tp53
* Tp53 => Cdkn1a
* Cdkn1a -| the complex of Cdk4/Cdk6 + Ccnd1
* the complex of Cdk4/Cdk6 + Ccnd1 phosphorylates Rb1
* Rb1 -+- E2f1/E2f2/E2f3
* Ccl5 -> Ccr1/Ccr3/Ccr5
* 105988993 [CDKN2A] -| the complex of Cdk4/Cdk6 + Ccnd1
* Tnfrsf1a --- Tradd
* Tradd -> Fadd/106002598 [FADD]
* Fadd/106002598 [FADD] -> Casp8
* Casp8 -> Bid; Casp3
* Bid -> Bax; Bak1
* Bak1 -> 105991774 [CYC]/105994518 [CYC]
* 105991774 [CYC]/105994518 [CYC] -> Casp9
* Casp9 -> Casp3
* Bax -> 105991774 [CYC]/105994518 [CYC]
* Faslg -> Fas
* Fas -> Fadd/106002598 [FADD]

## Genes
* Pik3cd (105999080): phosphatidylinositol 4,5-bisphosphate 3-kinase catalytic subunit delta isoform isoform X1 [K00922; EC 2.7.1.153]
* Pik3cb (105999614): phosphatidylinositol 4,5-bisphosphate 3-kinase catalytic subunit beta isoform [K00922; EC 2.7.1.153]
* 106000559: phosphatidylinositol 4,5-bisphosphate 3-kinase catalytic subunit delta isoform-like isoform X1 [K00922; EC 2.7.1.153]
* Pik3ca (106001473): phosphatidylinositol 4,5-bisphosphate 3-kinase catalytic subunit alpha isoform isoform X1 [K00922; EC 2.7.1.153]
* Cdk4 (105989896): cyclin-dependent kinase 4 [K02089; EC 2.7.11.22]
* Cdk6 (105992920): cyclin-dependent kinase 6 [K02091; EC 2.7.11.22]
* Bax (105994373): apoptosis regulator BAX [K02159]
* Calml3 (105980475): calmodulin-like protein 3 [K02183]
* Calml5 (105980483): calmodulin-like protein 5 [K02183]
* Calml4 (105982262): calmodulin-like protein 4 isoform X1 [K02183]
* Calm1 (105984794): calmodulin [K02183]
* Calm2 (105986867): calmodulin [K02183]
* Calml6 (105997102): LOW QUALITY PROTEIN: calmodulin-like protein 6 [K02183]
* Calm3 (105998081): calmodulin [K02183]
* Casp3 (105992928): caspase-3 [K02187; EC 3.4.22.56]
* Fadd (105989060): FAS-associated death domain protein [K02373]
* 106002598: FAS-associated death domain protein-like [K02373]
* Nfkb1 (105991225): nuclear factor NF-kappa-B p105 subunit [K02580]
* Pik3r1 (105985370): phosphatidylinositol 3-kinase regulatory subunit alpha isoform X1 [K02649]
* Pik3r3 (105986178): phosphatidylinositol 3-kinase regulatory subunit gamma [K02649]
* Prkca (106003156): protein kinase C alpha type [K02677; EC 2.7.11.13]
* Hras (105998617): GTPase HRas isoform X1 [K02833]
* Ripk1 (105985992): receptor-interacting serine/threonine-protein kinase 1 [K02861; EC 2.7.11.1]
* Gsk3b (105987982): glycogen synthase kinase-3 beta isoform X1 [K03083; EC 2.7.11.26]
* Sos2 (105982575): son of sevenless homolog 2 [K03099]
* Sos1 (105986795): son of sevenless homolog 1 [K03099]
* Tnf (105997009): tumor necrosis factor isoform X1 [K03156]
* Tnfrsf1a (105991035): tumor necrosis factor receptor superfamily member 1A [K03158]
* Tradd (105983179): tumor necrosis factor receptor type 1-associated DEATH domain protein [K03171]
* Traf2 (105995582): TNF receptor-associated factor 2 [K03173; EC 2.3.2.27]
* Ccr1 (105996248): C-C chemokine receptor type 1 [K04176]
* Ccr3 (105996257): C-C chemokine receptor type 3 [K04178]
* Ccr5 (105996280): C-C chemokine receptor type 5 [K04180]
* Cxcr4 (105996637): C-X-C chemokine receptor type 4 [K04189]
* Ptger2 (105982609): prostaglandin E receptor 2 [K04259]
* Ptger3 (105988870): prostaglandin E receptor 3 [K04260]
* Ptger4 (105987330): prostaglandin E receptor 4 [K04261]
* Prkacb (105987133): cAMP-dependent protein kinase catalytic subunit beta isoform X1 [K04345; EC 2.7.11.11]
* Prkaca (105999274): cAMP-dependent protein kinase catalytic subunit alpha [K04345; EC 2.7.11.11]
* Gna12 (105990866): guanine nucleotide-binding protein subunit alpha-12 [K04346]
* Gng12 (105988759): guanine nucleotide-binding protein G(I)/G(S)/G(O) subunit gamma-12 [K04347]
* 105999255: guanine nucleotide-binding protein G(I)/G(S)/G(O) subunit gamma-12 [K04347]
* Ppp3ca (105991204): serine/threonine-protein phosphatase 2B catalytic subunit alpha isoform [K04348; EC 3.1.3.16]
* Ppp3cb (105992663): serine/threonine-protein phosphatase 2B catalytic subunit beta isoform [K04348; EC 3.1.3.16]
* Ppp3cc (105999437): serine/threonine-protein phosphatase 2B catalytic subunit gamma isoform isoform X1 [K04348; EC 3.1.3.16]
* Egfr (106000675): epidermal growth factor receptor [K04361; EC 2.7.10.1]
* Pdgfra (105980318): platelet-derived growth factor receptor alpha isoform X1 [K04363; EC 2.7.10.1]
* Grb2 (106003155): growth factor receptor-bound protein 2 [K04364]
* Raf1 (105981244): RAF proto-oncogene serine/threonine-protein kinase [K04366; EC 2.7.11.1]
* Map2k1 (105981136): dual specificity mitogen-activated protein kinase kinase 1 [K04368; EC 2.7.12.2]
* Map2k2 (105990471): dual specificity mitogen-activated protein kinase kinase 2 [K04369; EC 2.7.12.2]
* Mapk3 (105981830): mitogen-activated protein kinase 3 [K04371; EC 2.7.11.24]
* Mapk1 (105997225): mitogen-activated protein kinase 1 [K04371; EC 2.7.11.24]
* Atf4 (105992070): cyclic AMP-dependent transcription factor ATF-4 [K04374]
* Elk1 (106000305): ETS domain-containing protein Elk-1 [K04375]
* Myc (105992358): myc proto-oncogene protein [K04377]
* Il1r1 (105988260): interleukin-1 receptor type 1 isoform X1 [K04386]
* Faslg (105985196): tumor necrosis factor ligand superfamily member 6 [K04389]
* Fas (105986214): tumor necrosis factor receptor superfamily member 6 [K04390]
* Rac1 (105990882): ras-related C3 botulinum toxin substrate 1 [K04392]
* Casp8 (105981481): caspase-8 isoform X1 [K04398; EC 3.4.22.61]
* Casp9 (105989961): caspase-9 isoform X1 [K04399; EC 3.4.22.62]
* Map2k6 (106002705): dual specificity mitogen-activated protein kinase kinase 6 [K04433; EC 2.7.12.2]
* Crk (105985676): adapter molecule crk [K04438]
* Crkl (105997164): crk-like protein [K04438]
* 105992729: mitogen-activated protein kinase 12 [K04441; EC 2.7.11.24]
* Mapk13 (105995746): mitogen-activated protein kinase 13 [K04441; EC 2.7.11.24]
* Mapk14 (105995771): mitogen-activated protein kinase 14 isoform X1 [K04441; EC 2.7.11.24]
* Nfatc1 (105992999): nuclear factor of activated T-cells, cytoplasmic 1 [K04446]
* Atf2 (105995552): cyclic AMP-dependent transcription factor ATF-2 isoform X1 [K04450]
* Tp53 (105983546): cellular tumor antigen p53 isoform X1 [K04451]
* Akt1 (105983045): RAC-alpha serine/threonine-protein kinase [K04456; EC 2.7.11.1]
* Akt3 (105986533): RAC-gamma serine/threonine-protein kinase isoform X1 [K04456; EC 2.7.11.1]
* Akt2 (105998099): RAC-beta serine/threonine-protein kinase [K04456; EC 2.7.11.1]
* Chuk (105986731): inhibitor of nuclear factor kappa-B kinase subunit alpha isoform X1 [K04467; EC 2.7.11.10]
* Ccnd1 (105989065): G1/S-specific cyclin-D1 [K04503]
* Rhoa (105994567): transforming protein RhoA [K04513]
* Rock1 (105984641): rho-associated protein kinase 1 [K04514; EC 2.7.11.39]
* Il1b (105988300): interleukin-1 beta [K04519]
* Gnao1 (105994456): guanine nucleotide-binding protein G(o) subunit alpha [K04534]
* Gnb1 (105999584): guanine nucleotide-binding protein G(I)/G(S)/G(T) subunit beta-1 [K04536]
* Gnb2 (105997382): guanine nucleotide-binding protein G(I)/G(S)/G(T) subunit beta-2 [K04537]
* Gnb5 (105981056): guanine nucleotide-binding protein subunit beta-5 [K04539]
* Gng3 (105995510): guanine nucleotide-binding protein G(I)/G(S)/G(O) subunit gamma-3 [K04540]
* Gng4 (105984475): guanine nucleotide-binding protein G(I)/G(S)/G(O) subunit gamma-4 [K04541]
* 105983978: guanine nucleotide-binding protein G(I)/G(S)/G(O) subunit gamma-5 [K04542]
* Gng5 (105987029): guanine nucleotide-binding protein G(I)/G(S)/G(O) subunit gamma-5 [K04542]
* Gng7 (105990399): guanine nucleotide-binding protein G(I)/G(S)/G(O) subunit gamma-7 [K04543]
* Gng8 (105998082): guanine nucleotide-binding protein G(I)/G(S)/G(O) subunit gamma-8 [K04544]
* Gng10 (105990783): guanine nucleotide-binding protein G(I)/G(S)/G(O) subunit gamma-10 [K04545]
* Gng11 (105992918): guanine nucleotide-binding protein G(I)/G(S)/G(O) subunit gamma-11 [K04546]
* Gng13 (105982041): guanine nucleotide-binding protein G(I)/G(S)/G(O) subunit gamma-13 [K04547]
* Gngt1 (105992930): guanine nucleotide-binding protein G(T) subunit gamma-T1 [K04548]
* Gngt2 (106003014): guanine nucleotide-binding protein G(I)/G(S)/G(O) subunit gamma-T2 [K04549]
* Gnai1 (105992957): guanine nucleotide-binding protein G(i) subunit alpha [K04630]
* Gnai2 (105994573): guanine nucleotide-binding protein G(i) subunit alpha [K04630]
* Gnai3 (105997470): guanine nucleotide-binding protein G(i) subunit alpha [K04630]
* Gnas (105991666): guanine nucleotide-binding protein G(s) subunit alpha isoform X1 [K04632]
* 105991667: neuroendocrine secretory protein 55-like [K04632]
* Gnaq (105987253): guanine nucleotide-binding protein G(q) subunit alpha [K04634]
* Gna11 (105990272): guanine nucleotide-binding protein subunit alpha-11 [K04635]
* Gna13 (106003117): guanine nucleotide-binding protein subunit alpha-13 [K04639]
* Sp1 (105997935): transcription factor Sp1 [K04684]
* Rps6kb1 (105983479): ribosomal protein S6 kinase beta-1 isoform X1 [K04688; EC 2.7.11.1]
* Rps6kb2 (105989224): ribosomal protein S6 kinase beta-2 [K04688; EC 2.7.11.1]
* 106001479: ribosomal protein S6 kinase beta-1 [K04688; EC 2.7.11.1]
* Stat3 (106003143): signal transducer and activator of transcription 3 isoform X1 [K04692]
* Bid (105991113): BH3-interacting domain death agonist [K04726]
* Nfkbia (105982592): NF-kappa-B inhibitor alpha [K04734]
* Rela (105989242): transcription factor p65 isoform X1 [K04735]
* Itpr1 (105981338): inositol 1,4,5-trisphosphate receptor type 1 isoform X1 [K04958]
* Itpr2 (106001099): inositol 1,4,5-trisphosphate receptor type 2 isoform X1 [K04959]
* Itpr3 (105999871): inositol 1,4,5-trisphosphate receptor type 3 isoform X1 [K04960]
* Cxcr2 (106001970): C-X-C chemokine receptor type 2 [K05050]
* Il6r (105984760): interleukin-6 receptor subunit alpha [K05055]
* Il10ra (105980836): interleukin 10 receptor alpha [K05134]
* Il10rb (105994101): interleukin 10 receptor beta [K05135]
* Il6 (105991375): interleukin-6 [K05405]
* 105983386: C-C motif chemokine 3-like [K05408]
* Tbk1 (105989073): serine/threonine-protein kinase TBK1 isoform X1 [K05410; EC 2.7.11.10]
* Irf3 (105994272): interferon regulatory factor 3 [K05411]
* 105988955: interferon alpha-3-like [K05414]
* 105988956: interferon alpha-3-like [K05414]
* 105988976: interferon alpha-2-like [K05414]
* 105988979: interferon alpha-2-like [K05414]
* 105988997: interferon alpha-3-like [K05414]
* 105988998: interferon alpha-3-like [K05414]
* 105989000: interferon alpha-3-like [K05414]
* Ifnb1 (105988975): interferon beta [K05415]
* 105987731: vascular endothelial growth factor A [K05448]
* 105987800: vascular endothelial growth factor A [K05448]
* Cx3cl1 (105994428): C-X3-C motif chemokine 1 [K05508]
* Tap1 (105999856): antigen peptide transporter 1 [K05653; EC 7.4.2.14]
* Tap2 (105999854): antigen peptide transporter 2 [K05654; EC 7.4.2.14]
* Src (105981781): proto-oncogene tyrosine-protein kinase Src [K05704; EC 2.7.10.2]
* Ptk2 (105992308): focal adhesion kinase 1 [K05725; EC 2.7.10.2]
* Bcar1 (105983092): breast cancer anti-estrogen resistance 1 [K05726]
* Pxn (105984286): paxillin [K05760]
* Plcb2 (105981148): 1-phosphatidylinositol 4,5-bisphosphate phosphodiesterase beta-2 [K05858; EC 3.1.4.11]
* Plcb1 (105981715): 1-phosphatidylinositol 4,5-bisphosphate phosphodiesterase beta-1 isoform X1 [K05858; EC 3.1.4.11]
* Plcb4 (105981749): 1-phosphatidylinositol 4,5-bisphosphate phosphodiesterase beta-4 [K05858; EC 3.1.4.11]
* Plcb3 (105989246): 1-phosphatidylinositol 4,5-bisphosphate phosphodiesterase beta-3 [K05858; EC 3.1.4.11]
* Creb1 (105980592): cyclic AMP-responsive element-binding protein 1 isoform X1 [K05870]
* Ptk2b (105991587): protein-tyrosine kinase 2-beta isoform X1 [K05871; EC 2.7.10.2]
* Ppp3r1 (105990202): calcineurin subunit B type 1 [K06268]
* Ppp3r2 (105990787): calcineurin subunit B type 2 [K06268]
* Itgav (105995249): integrin alpha-V [K06487]
* Itgb3 (105998521): integrin beta-3 [K06493]
* Rb1 (105980484): retinoblastoma-associated protein isoform X1 [K06618]
* E2f3 (105996367): transcription factor E2F3 isoform X1 [K06620]
* 105988993: cyclin-dependent kinase inhibitor 2A-like [K06621]
* Cdkn1a (105995758): cyclin-dependent kinase inhibitor 1 [K06625]
* Mdm2 (105990389): E3 ubiquitin-protein ligase Mdm2 [K06643; EC 2.3.2.27]
* 105996874: patr class I histocompatibility antigen, A-2 alpha chain-like [K06751]
* 105996957: HLA class I histocompatibility antigen, B-7 alpha chain-like isoform X1 [K06751]
* 105996958: LOW QUALITY PROTEIN: HLA class I histocompatibility antigen, B-27 alpha chain-like [K06751]
* 105996964: HLA class I histocompatibility antigen, A-11 alpha chain-like [K06751]
* 105996972: HLA class I histocompatibility antigen, B-46 alpha chain-like [K06751]
* 106001400: LOW QUALITY PROTEIN: class I histocompatibility antigen, Non-RT1.A alpha-1 chain-like [K06751]
* 106001802: H-2 class I histocompatibility antigen, Q9 alpha chain-like [K06751]
* Mtor (105997410): serine/threonine-protein kinase mTOR [K07203; EC 2.7.11.1]
* Eif4ebp1 (105991823): eukaryotic translation initiation factor 4E-binding protein 1 [K07205]
* Tsc1 (105989408): hamartin isoform X1 [K07206]
* Tsc2 (105982089): tuberin isoform X1 [K07207]
* Rheb (105993854): GTP-binding protein Rheb [K07208]
* Ikbkb (105991714): inhibitor of nuclear factor kappa-B kinase subunit beta [K07209; EC 2.7.11.10]
* Ikbkg (106000155): NF-kappa-B essential modulator isoform X1 [K07210]
* Arhgef12 (105980625): Rho guanine nucleotide exchange factor 12 [K07532]
* Gnb3 (105991079): guanine nucleotide-binding protein G(I)/G(S)/G(T) subunit beta-3 [K07825]
* Gng2 (105982679): guanine nucleotide-binding protein G(I)/G(S)/G(O) subunit gamma-2 [K07826]
* Kras (105992272): GTPase KRas isoform X1 [K07827]
* Nras (105991947): GTPase NRas [K07828]
* Rac2 (105992088): ras-related C3 botulinum toxin substrate 2 [K07860]
* Rac3 (105998414): ras-related C3 botulinum toxin substrate 3 [K07861]
* Adcy1 (105998287): adenylate cyclase type 1 [K08041; EC 4.6.1.1]
* Adcy2 (105983849): adenylate cyclase type 2 [K08042; EC 4.6.1.1]
* Adcy3 (105983683): adenylate cyclase type 3 isoform X1 [K08043; EC 4.6.1.1]
* Adcy4 (105992475): adenylate cyclase type 4 [K08044; EC 4.6.1.1]
* Adcy5 (105987907): adenylate cyclase type 5 [K08045; EC 4.6.1.1]
* Adcy6 (105987548): adenylate cyclase type 6 [K08046; EC 4.6.1.1]
* Adcy7 (105994440): adenylate cyclase type 7 isoform X1 [K08047; EC 4.6.1.1]
* Adcy8 (105992323): adenylate cyclase type 8 isoform X1 [K08048; EC 4.6.1.1]
* Adcy9 (105981874): adenylate cyclase type 9 [K08049; EC 4.6.1.1]
* B2m (105981191): beta-2-microglobulin [K08055]
* Pdia3 (105981140): protein disulfide-isomerase A3 [K08056; EC 5.3.4.1]
* 105989921: calreticulin-like [K08057]
* Calr (105999258): calreticulin [K08057]
* Tapbp (105999880): tapasin [K08058]
* 105991774: cytochrome c, somatic [K08738]
* 105994518: cytochrome c, testis-specific [K08738]
* Creb5 (105991729): cyclic AMP-responsive element-binding protein 5 isoform X1 [K09047]
* Creb3l4 (105984920): cyclic AMP-responsive element-binding protein 3-like protein 4 [K09048]
* Creb3l2 (105989574): cyclic AMP-responsive element-binding protein 3-like protein 2 [K09048]
* Creb3l3 (105990397): cyclic AMP-responsive element-binding protein 3-like protein 3 [K09048]
* Creb3 (105993372): cyclic AMP-responsive element-binding protein 3 isoform X1 [K09048]
* Creb3l1 (105996036): cyclic AMP-responsive element-binding protein 3-like protein 1 [K09048]
* Atf6b (105999821): cyclic AMP-dependent transcription factor ATF-6 beta [K09049]
* E2f2 (105997893): transcription factor E2F2 [K09389]
* Traf5 (105984909): TNF receptor-associated factor 5 [K09849]
* Cxcl8 (105988541): interleukin-8 [K10030]
* Cxcl12 (105998905): stromal cell-derived factor 1 isoform X1 [K10031]
* Jak1 (105988847): tyrosine-protein kinase JAK1 [K11217; EC 2.7.10.2]
* Ptgs2 (105989626): prostaglandin G/H synthase 2 [K11987; EC 1.14.99.1]
* Arhgef1 (105998061): Rho guanine nucleotide exchange factor 1 [K12330]
* Arhgef11 (105996533): Rho guanine nucleotide exchange factor 11 [K12331]
* Ccl5 (105983400): C-C motif chemokine 5 [K12499]
* Sting1 (105988598): stimulator of interferon genes protein [K12654]
* 105983398: C-C motif chemokine 4 [K12964]
* Bak1 (105999887): bcl-2 homologous antagonist/killer [K14021]
* 105985754: C-C motif chemokine 2-like [K14624]
* Akap13 (105982462): A-kinase anchor protein 13 [K16529]
* Nfatc2 (105991681): nuclear factor of activated T-cells, cytoplasmic 2 isoform X1 [K17332]
* Nfatc3 (105983087): nuclear factor of activated T-cells, cytoplasmic 3 isoform X1 [K17333]
* Nfatc4 (105992472): nuclear factor of activated T-cells, cytoplasmic 4 isoform X1 [K17334]
* Rock2 (105983611): rho-associated protein kinase 2 [K17388; EC 2.7.11.39]
* E2f1 (105981580): transcription factor E2F1 [K17454]
* Cgas (106000092): cyclic GMP-AMP synthase [K17834; EC 2.7.7.86]
* Prkcb (105981822): protein kinase C beta type [K19662; EC 2.7.11.13]
* Prkcg (105994311): protein kinase C gamma type isoform X1 [K19663; EC 2.7.11.13]
* Tapbpl (105991033): tapasin-related protein [K28445]

The pathway described above: Human cytomegalovirus infection - Dipodomys ordii (Ord's kangaroo rat)
KEGG pathway dord05163
Class: Human Diseases > Infectious disease: viral
